Pathway: Butanoate metabolism - Plautia stali symbiont
KEGG pathway psts00650
Organism: Plautia stali symbiont (Prokaryotes > Bacteria > Enterobacteria > unclassified Enterobacteriaceae)
Projected from a reference pathway through KEGG orthologs, so not all of it need apply to this organism.
Class: Metabolism > Carbohydrate metabolism

GABA (gamma-Aminobutyrate) shunt (module M00027, partly present)
(1) L-Glutamate => 4-Aminobutanoate. Reaction R00261. No gene is listed for this step.
(2) 4-Aminobutanoate <=> Succinate semialdehyde. 4-Aminobutanoate + 2-Oxoglutarate <=> Succinate semialdehyde + L-Glutamate (R01648, EC 2.6.1.19). Catalysed by 4-aminobutyrate aminotransferase: E05_23200.
(3) Succinate semialdehyde => Succinate. Succinate semialdehyde + NAD+ + H2O <=> Succinate + NADH + H+ (R00713, EC 1.2.1.16). Catalysed by succinate-semialdehyde dehydrogenase / glutarate-semialdehyde dehydrogenase: gabD (E05_42590), E05_11330, gabd3 (E05_29550). Alternatively: Succinate semialdehyde + NADP+ + H2O <=> Succinate + NADPH + H+ (R00714, EC 1.2.1.16, 1.2.1.79). Catalysed by succinate-semialdehyde dehydrogenase / glutarate-semialdehyde dehydrogenase: gabD, E05_11330, gabd3.

Further reactions
- Succinate <=> Fumarate. Quinone + Succinate <=> Hydroquinone + Fumarate (R02164, EC 1.3.5.1). Catalysed by succinate dehydrogenase flavoprotein subunit: sdhA (E05_08170); succinate dehydrogenase iron-sulfur subunit: E05_08180; succinate dehydrogenase cytochrome b subunit: sdhC (E05_08150); succinate dehydrogenase membrane anchor subunit: E05_08160.
- (R)-Malate <=> Pyruvate. (R)-Malate + NAD+ <=> Pyruvate + CO2 + NADH + H+ (R00215, EC 1.1.1.83). Catalysed by tartrate dehydrogenase/decarboxylase / D-malate dehydrogenase: ttuC (E05_35780).
- Pyruvate => Acetyl-CoA. Acetyl-CoA + Formate <=> CoA + Pyruvate (R00212, EC 2.3.1.54). Catalysed by formate C-acetyltransferase: E05_10500.
- Pyruvate => (S)-2-Acetolactate. (S)-2-Acetolactate + CO2 <=> 2 Pyruvate (R00226, EC 2.2.1.6). Catalysed by acetolactate synthase I/II/III large subunit: E05_01930, E05_40220; acetolactate synthase I/III small subunit: ilvH (E05_01940); acetolactate synthase II small subunit: E05_40210.
- (S)-2-Acetolactate => (R)-Acetoin. (S)-2-Acetolactate <=> (R)-Acetoin + CO2 (R02948, EC 4.1.1.5). Catalysed by acetolactate decarboxylase: E05_01600.
- Diacetyl => (S)-Acetoin. Diacetyl + NADH + H+ <=> (S)-Acetoin + NAD+ (R09078, EC 1.1.1.304). Catalysed by meso-butanediol dehydrogenase / (S,S)-butanediol dehydrogenase / diacetyl reductase: yxbG (E05_23120).
- (S)-Acetoin <=> (S,S)-Butane-2,3-diol. (S,S)-Butane-2,3-diol + NAD+ <=> (S)-Acetoin + NADH + H+ (R03707, EC 1.1.1.76). Catalysed by meso-butanediol dehydrogenase / (S,S)-butanediol dehydrogenase / diacetyl reductase: yxbG.
- meso-2,3-Butanediol <=> (R)-Acetoin. meso-2,3-Butanediol + NAD+ <=> (R)-Acetoin + NADH + H+ (R10505, EC 1.1.1.-). Catalysed by meso-butanediol dehydrogenase / (S,S)-butanediol dehydrogenase / diacetyl reductase: yxbG.

Compounds on the reference map, across all species
Pyruvate; Acetyl-CoA; L-Glutamate; 2-Oxoglutarate; Succinate; Succinyl-CoA; Fumarate; Methanol; Butanoyl-CoA; Acetoacetate; Acetone; Succinate semialdehyde; Butanoic acid; Acetoacetyl-CoA; 4-Aminobutanoate; (S)-3-Hydroxy-3-methylglutaryl-CoA; (R)-Malate; Diacetyl; (R)-Acetoin; Crotonoyl-CoA; 4-Hydroxybutanoic acid; (R)-3-Hydroxybutanoate; (S)-3-Hydroxybutanoyl-CoA; Maleic acid; Butanal; (S)-Acetoin; Propan-2-ol; Vinylacetyl-CoA; Glutaconyl-1-CoA; Butanoylphosphate; 2-Hydroxyglutarate; (R,R)-Butane-2,3-diol; (S,S)-Butane-2,3-diol; 2-Hydroxyglutaryl-CoA; (R)-3-Hydroxybutanoyl-CoA; (R)-3-((R)-3-Hydroxybutanoyloxy)butanoate; (S)-2-Acetolactate; 1-Butanol; Poly-beta-hydroxybutyrate; 3-Butynoate; 3-Butyn-1-al; 3-Butyn-1-ol; 4-Hydroxybutyryl-CoA; Methyl acetate; meso-2,3-Butanediol; Propane; Butane

Related pathways
- Glycolysis / Gluconeogenesis; Citrate cycle (TCA cycle); Alanine, aspartate and glutamate metabolism; Arginine and proline metabolism; Pyruvate metabolism; Vitamin B6 metabolism
